Organism: Homo sapiens

Components:
DTD1 (D-aminoacyl-tRNA deacylase 1, UniProt Q8TEA8)
POLK (DNA polymerase kappa, UniProt Q9UBT6)

hu.MAP: huMAP3_05095.1
Evidence: machine learning method evidence used in automatic assertion (ECO:0008004)

Complex: Predicted complex DTD1-POLK
Complex Portal accession: CPX-15354